MapMan bin: Vesicle trafficking > exocytic trafficking > Exocyst complex > component SEC10
Species: Erigeron canadensis
Database: MapMan bin assignment (PLAZA 5.0)
Identifier: 22.5.1.6
Parent bin: Vesicle trafficking > exocytic trafficking > Exocyst complex

Genes assigned to this bin (2):
- ECA236G4463
- ECA238G2843
